Phenylacetate degradation in Streptomyces kanasensis

Class: Aromatic compound metabolism. Proteins placed by automatic annotation (unreviewed entries).

Member: phenylacetate--CoA ligase (EC 6.2.1.30). Genes: ATE80_04080 (A0A117IXH8)
  2-phenylacetate + ATP + CoA = phenylacetyl-CoA + AMP + diphosphate [RHEA:20956]
